Molybdopterin biosynthesis in Actinoplanes campanulatus

Class: Cofactor biosynthesis. Proteins placed by automatic annotation (unreviewed entries).

Member: molybdopterin molybdotransferase (EC 2.10.1.1). Genes: FHR83_004837 (A0A7W5AJC2), FHR83_008191 (A0A7W5AR63), FHR83_006347 (A0A7W5FHG6)
  adenylyl-molybdopterin + molybdate = Mo-molybdopterin + AMP + H(+) [RHEA:35047]
Member: GTP 3',8-cyclase (EC 4.1.99.22). Genes: moaA (FHR83_008180, A0A7W5AQ94)
  GTP + AH2 + S-adenosyl-L-methionine = (8S)-3',8-cyclo-7,8-dihydroguanosine 5'-triphosphate + 5'-deoxyadenosine + L-methionine + A + H(+) [RHEA:49576]
Member: cyclic pyranopterin monophosphate synthase (EC 4.6.1.17). Genes: moaC (FHR83_008193, A0A7W5AQ93)
  (8S)-3',8-cyclo-7,8-dihydroguanosine 5'-triphosphate = cyclic pyranopterin phosphate + diphosphate [RHEA:49580]
